Organism: Corynebacterium tapiri. Proteins placed by automatic annotation (unreviewed entries).

Other members. Genes: FHE74_00355 (A0A5C4U6N8)

Pathway: protein glycosylation (protein modification) in Corynebacterium tapiri.
